MapMan bin: Protein modification > phosphorylation > protein aspartate phosphatase superfamily > FCP phosphatase families > subcluster E phosphatase
Species: Carpinus fangiana
Database: MapMan bin assignment (PLAZA 5.0)
Identifier: 18.4.26.1.3
Parent bin: Protein modification > phosphorylation > protein aspartate phosphatase superfamily > FCP phosphatase families

Genes assigned to this bin (2):
- Cfa001315
- Cfa017201
